Fluorobenzoate degradation in Pyrenophora teres f. teres (strain 0-1)
Subsystem of Path2Models BMID000000141930, a genome-scale metabolic model of Pyrenophora teres f. teres (strain 0-1). It holds 2 reactions and 4 genes.
The model assigns no subsystems; reactions are grouped by the KEGG pathway of their KEGG reaction, so a group may be only a fragment of its pathway. Arrows are two-way because the pipeline did not curate directions.

1. 4-fluorocatechol:oxygen 1,2-oxidoreductase (MNXR44384_i), EC 1.13.11.1
   2 H(+) + 3-Fluoro-cis,cis-muconate ⇌ dioxygen + 4-Fluorocatechol  (intracellular)
   Genes: PTT_12394 or PTT_18719
   KEGG R08115

2. 4-fluoromuconolactone lactonohydrolase (MNXR60665_i), EC 3.1.1.45
   H2O + 4-Fluoromuconolactone ⇌ 2 H(+) + maleylacetate + fluoride  (intracellular)
   Genes: PTT_09269 or PTT_11707
   KEGG R08121